Protein processing in endoplasmic reticulum - Burkholderia mayonis
KEGG pathway buu04141
Organism: Burkholderia mayonis (Prokaryotes > Bacteria > Betaproteobacteria > Burkholderia)
Projected from a reference pathway through KEGG orthologs, so not all of it need apply to this organism.
Class: Genetic Information Processing > Folding, sorting and degradation

[Genes]
- WS70_25515: AAA family ATPase [K13525]
- WS70_12320: molecular chaperone HtpG [K04079]
- WS70_25510: heat-shock protein [K13993]
- WS70_28405: heat-shock protein Hsp20 [K13993]
